L-phenylalanine biosynthesis in Nonlabens marinus S1-08

Class: Amino-acid biosynthesis. Proteins placed by automatic annotation (unreviewed entries).

Sub-pathway: phenylpyruvate from prephenate
Step 1 of 1: prephenate dehydratase (EC 4.2.1.51). Genes: NMS_0377 (W8VZD5)
  prephenate + H(+) = 3-phenylpyruvate + CO2 + H2O [RHEA:21648]
